# Pyruvate metabolism - Brassica napus (rape)
KEGG pathway bna00620
Organism: Brassica napus (rape) (Eukaryotes > Plants > Eudicots > Mustard family)
The steps and any description are KEGG's general ones. This genome's genes are matched to them by orthology.
Class: Metabolism > Carbohydrate metabolism

## C4-dicarboxylic acid cycle, NADP - malic enzyme type (module M00172, complete in this genome)
1) Phosphoenolpyruvate => Oxaloacetate. Orthophosphate + Oxaloacetate <=> H2O + Phosphoenolpyruvate + CO2 (R00345, EC 4.1.1.31). Catalysed by phosphoenolpyruvate carboxylase: 106357095, 106355882, 106347139, 106360421, 106423444, 106439388, 106409956, 106386239, 106447588, 106377292, 106391948, 106401322, 106397771, 106402989.
2) Oxaloacetate <=> (S)-Malate. (S)-Malate + NADP+ <=> Oxaloacetate + NADPH + H+ (R00343, EC 1.1.1.82). Catalysed by malate dehydrogenase (NADP+): 106387162, 106388230, 106420432, 106435756.
3) (S)-Malate <=> Pyruvate + CO2. (S)-Malate + NADP+ <=> Pyruvate + CO2 + NADPH + H+ (R00216, EC 1.1.1.40). Catalysed by malate dehydrogenase (oxaloacetate-decarboxylating)(NADP+): 106348556, 106348759, 106353545, 106357581, 106358527, 106429922, 106433358, 106383016, 106383609.
4) Pyruvate <=> Phosphoenolpyruvate. ATP + Pyruvate + Orthophosphate <=> AMP + Phosphoenolpyruvate + Diphosphate (R00206, EC 2.7.9.1). Catalysed by pyruvate, orthophosphate dikinase: 106352550, 106445812, 106440038, 106380628, 106400973.

## Pyruvate oxidation, pyruvate => acetyl-CoA (module M00307, complete in this genome)
1) Pyruvate + Thiamin diphosphate => 2-(alpha-Hydroxyethyl)thiamine diphosphate. Pyruvate + Thiamin diphosphate <=> 2-(alpha-Hydroxyethyl)thiamine diphosphate + CO2 (R00014, EC 1.2.4.1). Catalysed by pyruvate dehydrogenase E1 component subunit alpha: 106347227, 106371042, 106367599, 106370897, 106450194, 106429559, 106433401, 106372897, 106376756, 106400475, 106400477, 106396486; pyruvate dehydrogenase E1 component subunit beta: 106362438, 106361169, 106346079, 106367361, 106366390, 106372077, 106375942, 106387901, 106387520, 106406527.
2) 2-(alpha-Hydroxyethyl)thiamine diphosphate + Enzyme N6-(lipoyl)lysine <=> [Dihydrolipoyllysine-residue acetyltransferase] S-acetyldihydrolipoyllysine + Thiamin diphosphate (R03270, EC 1.2.4.1). Catalysed by pyruvate dehydrogenase E1 component subunit alpha: 106347227, 106371042, 106367599, 106370897, 106450194, 106429559, 106433401, 106372897, 106376756, 106400475, 106400477, 106396486; pyruvate dehydrogenase E1 component subunit beta: 106362438, 106361169, 106346079, 106367361, 106366390, 106372077, 106375942, 106387901, 106387520, 106406527.
3) [Dihydrolipoyllysine-residue acetyltransferase] S-acetyldihydrolipoyllysine <=> Acetyl-CoA + Enzyme N6-(dihydrolipoyl)lysine. Acetyl-CoA + Enzyme N6-(dihydrolipoyl)lysine <=> CoA + [Dihydrolipoyllysine-residue acetyltransferase] S-acetyldihydrolipoyllysine (R02569, EC 2.3.1.12). Catalysed by pyruvate dehydrogenase E2 component (dihydrolipoyllysine-residue acetyltransferase): 106349412, 106348460, 106345655, 106345762, 106367039, 106418616, 106448576, 106445677, 106382003, 106390709, 106390711, 106389162, 106390448, 106416141, 111213384.
Alternative to steps 1-3: Pyruvate => Acetyl-CoA. Pyruvate + CoA + NAD+ <=> Acetyl-CoA + CO2 + NADH + H+ (R00209, EC 1.2.1.104). Catalysed by pyruvate dehydrogenase E1 component subunit alpha: 106347227, 106371042, 106367599, 106370897, 106450194, 106429559, 106433401, 106372897, 106376756, 106400475, 106400477, 106396486; pyruvate dehydrogenase E1 component subunit beta: 106362438, 106361169, 106346079, 106367361, 106366390, 106372077, 106375942, 106387901, 106387520, 106406527; dihydrolipoyl dehydrogenase: 106358154, 106346399, 106439448, 106452089, 106446625, 106406428, 106418392, 111213442, 111207106; pyruvate dehydrogenase E2 component (dihydrolipoyllysine-residue acetyltransferase): 106349412, 106348460, 106345655, 106345762, 106367039, 106418616, 106448576, 106445677, 106382003, 106390709, 106390711, 106389162, 106390448, 106416141, 111213384.
4) Enzyme N6-(dihydrolipoyl)lysine <=> Enzyme N6-(lipoyl)lysine. Enzyme N6-(dihydrolipoyl)lysine + NAD+ <=> Enzyme N6-(lipoyl)lysine + NADH + H+ (R07618, EC 1.8.1.4). Catalysed by dihydrolipoyl dehydrogenase: 106358154, 106346399, 106439448, 106452089, 106446625, 106406428, 106418392, 111213442, 111207106.

## Further reactions
Oxaloacetate <=> (S)-Malate. (S)-Malate + NAD+ <=> Oxaloacetate + NADH + H+ (R00342, EC 1.1.1.37). Catalysed by malate dehydrogenase: 106366627, 106371017, 106371018, 106371475, 106432835, 106424310, 106399170, 111200414; malate dehydrogenase: 106360426, 106345918, 106368823, 106451158, 106436431, 106451462, 106451463, 106440395, 106446447, 106451596, 106448011, 106382950, 106385336, 106392118, 106395698, 106419426, 106411165, 111198961, 106375313.
Phosphoenolpyruvate => Pyruvate. ATP + Pyruvate <=> ADP + Phosphoenolpyruvate (R00200, EC 2.7.1.40). Catalysed by pyruvate kinase: 106363521, 106347929, 106348232, 106366266, 106367920, 106367797, 106449193, 106449194, 106409240, 106443236, 106453663, 106453758, 106443878, 106451887, 106431311, 106450341, 106445600, 106452438, 106437660, 106447777, 106375299, 106382909, 106389138, 106384951, 106384952, 106385030, 106391648, 106387433, 106387436, 106401932, 106405577, 106405578, 106412919, 106419319, 106420600, 106410899, 111213209, 111214200, 111198552, 111212274, 111197915, 111203631, 111211780.
Acetyl phosphate => Acetate. Acetyl phosphate + H2O <=> Acetate + Orthophosphate (R00317, EC 3.6.1.7). Catalysed by acylphosphatase: 106428725, 111204204.
Acetate <=> Acetyl adenylate. ATP + Acetate <=> Diphosphate + Acetyl adenylate (R00316, EC 6.2.1.1). Catalysed by acetyl-CoA synthetase: 106446375, 106420757; acetate/butyrate---CoA ligase: 106452074, 106401277.
Acetyl adenylate <=> Acetyl-CoA. Acetyl adenylate + CoA <=> AMP + Acetyl-CoA (R00236, EC 6.2.1.1). Catalysed by acetyl-CoA synthetase: 106446375, 106420757; acetate/butyrate---CoA ligase: 106452074, 106401277.
Acetyl-CoA => Acetoacetyl-CoA. 2 Acetyl-CoA <=> CoA + Acetoacetyl-CoA (R00238, EC 2.3.1.9). Catalysed by acetyl-CoA C-acetyltransferase: 106365822, 106348972, 106432027, 106428091, 106374831, 106418172, 111198714, 111212455.
Acetyl-CoA => (S)-Malate. (S)-Malate + CoA <=> Acetyl-CoA + H2O + Glyoxylate (R00472, EC 2.3.3.9). Catalysed by malate synthase: 106424075.
(S)-Malate <=> Pyruvate. (S)-Malate + NAD+ <=> Pyruvate + CO2 + NADH + H+ (R00214, EC 1.1.1.39). Catalysed by malate dehydrogenase (decarboxylating): 106365524, 106366363, 106410651, 106434956, 106438600, 106388718.
Acetyl-CoA => Malonyl-CoA. ATP + Acetyl-CoA + HCO3- <=> ADP + Orthophosphate + Malonyl-CoA (R00742, EC 6.4.1.2). Catalysed by acetyl-CoA carboxylase, biotin carboxylase subunit: 106350529, 106346212, 106418201, 106420201; acetyl-CoA carboxylase carboxyl transferase subunit alpha: 106427748, 106354758, 106354759, 106438168, 106451057, 106451060; acetyl-CoA carboxylase carboxyl transferase subunit beta: accD (11542019); acetyl-CoA carboxylase biotin carboxyl carrier protein: 106354458, 106368252, 106368253, 106423632, 106424730, 106424680, 106431970, 106432607, 106426876, 106372160, 111211003, 111204323; acetyl-CoA carboxylase / biotin carboxylase 1: 106349745, 106413885, 106418889.
Acetyl-CoA => alpha-Isopropylmalate. alpha-Isopropylmalate + CoA <=> Acetyl-CoA + 3-Methyl-2-oxobutanoic acid + H2O (R01213, EC 2.3.3.13). Catalysed by 2-isopropylmalate synthase: 106346910, 106369058, 106436775, 106427153.
(R)-Lactate => Pyruvate. (R)-Lactate + 2 Ferricytochrome c <=> Pyruvate + 2 Ferrocytochrome c + 2 H+ (R00197, EC 1.1.2.4). Catalysed by D-lactate dehydrogenase (cytochrome): 106375474, 106419302.
Oxaloacetate <=> Phosphoenolpyruvate. ATP + Oxaloacetate <=> ADP + Phosphoenolpyruvate + CO2 (R00341, EC 4.1.1.49). Catalysed by phosphoenolpyruvate carboxykinase (ATP): 106348105, 106348189, 106436992, 106398503, 106426236, 106426853, 106382945, 106407681.
Phosphoenolpyruvate => Pyruvate. Nucleoside triphosphate + Pyruvate <=> NDP + Phosphoenolpyruvate (R02320, EC 2.7.1.40). Catalysed by pyruvate kinase: 106363521, 106347929, 106348232, 106366266, 106367920, 106367797, 106449193, 106449194, 106409240, 106443236, 106453663, 106453758, 106443878, 106451887, 106431311, 106450341, 106445600, 106452438, 106437660, 106447777, 106375299, 106382909, 106389138, 106384951, 106384952, 106385030, 106391648, 106387433, 106387436, 106401932, 106405577, 106405578, 106412919, 106419319, 106420600, 106410899, 111213209, 111214200, 111198552, 111212274, 111197915, 111203631, 111211780.
(S)-Malate <=> Fumarate. (S)-Malate <=> Fumarate + H2O (R01082, EC 4.2.1.2). Catalysed by fumarate hydratase, class II: 106422439, 106381166, 106423803, 106450437, 106394354, 106394343, 106394362.
(S)-Lactate <=> Pyruvate. (S)-Lactate + NAD+ <=> Pyruvate + NADH + H+ (R00703, EC 1.1.1.27). Catalysed by L-lactate dehydrogenase: 106425371, 106445067, 106440238, 106381484, 106381486.
Ethanol <=> Acetaldehyde. Ethanol + NADP+ <=> Acetaldehyde + NADPH + H+ (R00746, EC 1.1.1.2). Catalysed by alcohol dehydrogenase (NADP+): 106433282, 111207852, 106433804, 106427166, 106451053, 106451054, 106365328, 106427725.
Acetaldehyde <=> Acetate. Acetaldehyde + NAD+ + H2O <=> Acetate + NADH + H+ (R00710, EC 1.2.1.3). Catalysed by aldehyde dehydrogenase (NAD+): 106356928, 106350219, 106367573, 106451630, 106436226, 106436221, 106448277, 106371894, 106376343, 106385763, 106385764, 106401513, 106397452, 106396546, 106401674, 106402141, 106411351, 106414927, 106411109, 106408937, 111205211; aldehyde dehydrogenase family 7 member A1: 106377328, 106443300.
Ethanol <=> Acetaldehyde. Ethanol + NAD+ <=> Acetaldehyde + NADH + H+ (R00754, EC 1.1.1.1). Catalysed by alcohol dehydrogenase: 106364570, 106365966, 106382616, 106404244, 106410400, 106430838, 106363130, 106364568, 106407034, 106426434, 111208897; S-(hydroxymethyl)glutathione dehydrogenase / alcohol dehydrogenase: 106363065, 106358171, 106371056, 106425882, 106443425, 106453552, 106437038, 106453986, 106452056, 106434208, 106434209, 106373131, 106381258, 106386401, 106418151, 106410687, 111210020; alcohol dehydrogenase class-P: 106364570, 106365966, 106382616, 106404244, 106430838, 106426434, 111208897, 106356941, 106354628, 106386015, 106392161, 106444373.
(R)-S-Lactoylglutathione => (R)-Lactate. (R)-S-Lactoylglutathione + H2O <=> Glutathione + (R)-Lactate (R01736, EC 3.1.2.6). Catalysed by hydroxyacylglutathione hydrolase: 106450715, 106452633, 106445704, 106445706, 106452711, 106452712, 106437749, 106451386, 106382043, 106390150, 106391841, 106388323, 106419873, 111197781.
Methylglyoxal => (R)-Lactate. (R)-Lactate <=> Methylglyoxal + H2O (R09796, EC 4.2.1.130). Catalysed by D-lactate dehydratase: 106352871, 106453221, 106446299, 106410448.
(R)-S-Lactoylglutathione <=> Methylglyoxal. (R)-S-Lactoylglutathione <=> Glutathione + Methylglyoxal (R02530, EC 4.4.1.5). Catalysed by lactoylglutathione lyase: 106413871, 106362166, 106353930, 106357480, 106346359, 106346427, 106431259, 106380401, 106397472, 106406212, 106415567.

## Modules complete in this genome
C4-dicarboxylic acid cycle, NADP - malic enzyme type (M00172)
CAM (Crassulacean acid metabolism), dark (M00168)
Pyruvate oxidation, pyruvate => acetyl-CoA (M00307)
CAM (Crassulacean acid metabolism), light (M00169)
